Organism: Medicago truncatula
Source: MapMan bin assignment (PLAZA 5.0)

Genes assigned to this bin (1):
- Medtr4g054980

MapMan bin: Cell cycle organisation > DNA replication > elongation > DNA polymerase epsilon complex > catalytic component POL2/POLE1
Identifier: 13.2.3.3.1
Parent bin: Cell cycle organisation > DNA replication > elongation > DNA polymerase epsilon complex
